Organism: Lupinus albus
Source: MapMan bin assignment (PLAZA 5.0)

Genes assigned to this bin (4):
Lalb_Chr15g0090201, Lalb_Chr18g0060181, Lalb_Chr22g0355851, Lalb_Chr24g0399551

MapMan bin: Cell wall organisation > pectin > homogalacturonan > biosynthesis > methyltransferase (CGR)
Identifier: 21.3.1.1.3
Parent bin: Cell wall organisation > pectin > homogalacturonan > biosynthesis
